Transport, Inner Membrane in Bacteroides paurosaccharolyticus JCM 15092
Subsystem of EMBL GEMs Bacteroides paurosaccharolyticus JCM 15092, a genome-scale metabolic model of Bacteroides paurosaccharolyticus JCM 15092. It holds 102 reactions and 17 genes.
The model file names no subsystems; reactions are grouped by the subsystem or pathway that their identifiers have in BiGG, VMH, KEGG or MetaCyc, so a group may be only a fragment of its pathway.

- 1,2-Diacyl-sn-glycerol (didodecanoyl, n-C12:0) [periplasm] → 1,2-Diacyl-sn-glycerol (didodecanoyl, n-C12:0) [cytosol]. 1,2 diacylglycerol transport via flipping (periplasm to cytoplasm, n-C12:0), no gene assigned.
- 1,2-Diacyl-sn-glycerol (ditetradecanoyl, n-C14:0) [periplasm] → 1,2-Diacyl-sn-glycerol (ditetradecanoyl, n-C14:0) [cytosol]. 1,2 diacylglycerol transport via flipping (periplasm to cytoplasm, n-C14:0), no gene assigned.
- 1,2-Diacyl-sn-glycerol (ditetradec-7-enoyl, n-C14:1) [periplasm] → 1,2-Diacyl-sn-glycerol (ditetradec-7-enoyl, n-C14:1) [cytosol]. 1,2 diacylglycerol transport via flipping (periplasm to cytoplasm, n-C14:1), no gene assigned.
- 1,2-Diacyl-sn-glycerol (dihexadecanoyl, n-C16:0) [periplasm] → 1,2-Diacyl-sn-glycerol (dihexadecanoyl, n-C16:0) [cytosol]. 1,2 diacylglycerol transport via flipping (periplasm to cytoplasm, n-C16:0), no gene assigned.
- 1,2-Diacyl-sn-glycerol (dihexadec-9-enoyl, n-C16:1) [periplasm] → 1,2-Diacyl-sn-glycerol (dihexadec-9-enoyl, n-C16:1) [cytosol]. 1,2 diacylglycerol transport via flipping (periplasm to cytoplasm, n-C16:1), no gene assigned.
- 1,2-Diacyl-sn-glycerol (dioctadecanoyl, n-C18:0) [periplasm] → 1,2-Diacyl-sn-glycerol (dioctadecanoyl, n-C18:0) [cytosol]. 1,2 diacylglycerol transport via flipping (periplasm to cytoplasm, n-C18:0), no gene assigned.
- 1,2-Diacyl-sn-glycerol (dioctadec-11-enoyl, n-C18:1) [periplasm] → 1,2-Diacyl-sn-glycerol (dioctadec-11-enoyl, n-C18:1) [cytosol]. 1,2 diacylglycerol transport via flipping (periplasm to cytoplasm, n-C18:1), no gene assigned.
- 2-octadec-11-enoyl-sn-glycerol 3-phosphate [periplasm] → 2-octadec-11-enoyl-sn-glycerol 3-phosphate [cytosol]. 2-Acyl-sn-glycero-3-phosphatidate (n-C18:1) transporter via facilitated diffusion (periplasm), no gene assigned.
- 2-Acyl-sn-glycero-3-phosphoethanolamine (n-C12:0) [periplasm] → 2-Acyl-sn-glycero-3-phosphoethanolamine (n-C12:0) [cytosol]. 2-Acyl-sn-glycero-3-phosphoethanolamine (n-C12:0) transporter via facilitated diffusion (periplasm), no gene assigned.
- 2-Acyl-sn-glycero-3-phosphoethanolamine (n-C14:0) [periplasm] → 2-Acyl-sn-glycero-3-phosphoethanolamine (n-C14:0) [cytosol]. 2-Acyl-sn-glycero-3-phosphoethanolamine (n-C14:0) transporter via facilitated diffusion (periplasm), no gene assigned.
- 2-Acyl-sn-glycero-3-phosphoethanolamine (n-C14:1) [periplasm] → 2-Acyl-sn-glycero-3-phosphoethanolamine (n-C14:1) [cytosol]. 2-Acyl-sn-glycero-3-phosphoethanolamine (n-C14:1) transporter via facilitated diffusion (periplasm), no gene assigned.
- 2-Acyl-sn-glycero-3-phosphoethanolamine (n-C16:0) [periplasm] → 2-Acyl-sn-glycero-3-phosphoethanolamine (n-C16:0) [cytosol]. 2-Acyl-sn-glycero-3-phosphoethanolamine (n-C16:0) transporter via facilitated diffusion (periplasm), no gene assigned.
- 2-Acyl-sn-glycero-3-phosphoethanolamine (n-C18:0) [periplasm] → 2-Acyl-sn-glycero-3-phosphoethanolamine (n-C18:0) [cytosol]. 2-Acyl-sn-glycero-3-phosphoethanolamine (n-C18:0) transporter via facilitated diffusion (periplasm), no gene assigned.
- 2-Acyl-sn-glycero-3-phosphoethanolamine (n-C18:1) [periplasm] → 2-Acyl-sn-glycero-3-phosphoethanolamine (n-C18:1) [cytosol]. 2-Acyl-sn-glycero-3-phosphoethanolamine (n-C18:1) transporter via facilitated diffusion (periplasm), no gene assigned.
- 2-Acyl-sn-glycero-3-phosphoglycerol (n-C12:0) [periplasm] → 2-Acyl-sn-glycero-3-phosphoglycerol (n-C12:0) [cytosol]. 2-Acyl-sn-glycero-3-phosphoglycerol (n-C12:0) transporter via facilitated diffusion (periplasm), no gene assigned.
- 2-Acyl-sn-glycero-3-phosphoglycerol (n-C14:0) [periplasm] → 2-Acyl-sn-glycero-3-phosphoglycerol (n-C14:0) [cytosol]. 2-Acyl-sn-glycero-3-phosphoglycerol (n-C14:0) transporter via facilitated diffusion (periplasm), no gene assigned.
- 2-Acyl-sn-glycero-3-phosphoglycerol (n-C14:1) [periplasm] → 2-Acyl-sn-glycero-3-phosphoglycerol (n-C14:1) [cytosol]. 2-Acyl-sn-glycero-3-phosphoglycerol (n-C14:1) transporter via facilitated diffusion (periplasm), no gene assigned.
- 2-Acyl-sn-glycero-3-phosphoglycerol (n-C16:0) [periplasm] → 2-Acyl-sn-glycero-3-phosphoglycerol (n-C16:0) [cytosol]. 2-Acyl-sn-glycero-3-phosphoglycerol (n-C16:0) transporter via facilitated diffusion (periplasm), no gene assigned.
- 2-Acyl-sn-glycero-3-phosphoglycerol (n-C16:1) [periplasm] → 2-Acyl-sn-glycero-3-phosphoglycerol (n-C16:1) [cytosol]. 2-Acyl-sn-glycero-3-phosphoglycerol (n-C16:1) transporter via facilitated diffusion (periplasm), no gene assigned.
- 2-Acyl-sn-glycero-3-phosphoglycerol (n-C18:0) [periplasm] → 2-Acyl-sn-glycero-3-phosphoglycerol (n-C18:0) [cytosol]. 2-Acyl-sn-glycero-3-phosphoglycerol (n-C18:0) transporter via facilitated diffusion (periplasm), no gene assigned.
- 2-Acyl-sn-glycero-3-phosphoglycerol (n-C18:1) [periplasm] → 2-Acyl-sn-glycero-3-phosphoglycerol (n-C18:1) [cytosol]. 2-Acyl-sn-glycero-3-phosphoglycerol (n-C18:1) transporter via facilitated diffusion (periplasm), no gene assigned.
- Acetate [cytosol] + H+ [cytosol] → Acetate [periplasm] + H+ [periplasm]. Acetate transport out via proton symport (periplasm), no gene assigned.
- Adenine [periplasm] + H+ [periplasm] ⇌ Adenine [cytosol] + H+ [cytosol]. Adenine transport via proton symport (reversible) (periplasm), encoded by WP_024993668.1 or WP_024993682.1.
- Adenosine [periplasm] + H+ [periplasm] ⇌ Adenosine [cytosol] + H+ [cytosol]. Adenosine transport in via proton symport (periplasm), encoded by WP_024994512.1.
- Agmatine [cytosol] + L-Arginine [periplasm] ⇌ L-Arginine [cytosol] + Agmatine [periplasm]. Arginine/agmatine antiport (periplasm), no gene assigned.
- L-Asparagine [periplasm] + H+ [periplasm] ⇌ L-Asparagine [cytosol] + H+ [cytosol]. L-asparagine reversible transport via proton symport (periplasm), no gene assigned.
- Arsenite [cytosol] + Sodium [periplasm] → Sodium [cytosol] + Arsenite [periplasm]. Arsenite transporter via sodium antiport (periplasm), no gene assigned.
- H+ [periplasm] + Arsenate [periplasm] ⇌ Arsenate [cytosol] + H+ [cytosol]. Arsenate reversible transport via symport (periplasm), encoded by WP_024993371.1.
- L-Aspartate [periplasm] + 3 H+ [periplasm] → L-Aspartate [cytosol] + 3 H+ [cytosol]. L-asparate transport via proton symport (3 H) (periplasm), encoded by WP_024993433.1.
- L-Aspartate [periplasm] + H+ [periplasm] → L-Aspartate [cytosol] + H+ [cytosol]. L-aspartate transport in via proton symport (periplasm), encoded by WP_024993434.1.
- CO2 [periplasm] ⇌ CO2 [cytosol]. CO2 transporter via diffusion (periplasm), spontaneous (no gene).
- L-Cysteine [cytosol] → L-Cysteine [periplasm]. L-cysteine export via facilitated transport, encoded by WP_024993771.1.
- Cytidine [periplasm] + H+ [periplasm] ⇌ Cytidine [cytosol] + H+ [cytosol]. Cytidine transport in via proton symport (periplasm), encoded by WP_024994512.1.
- Deoxyadenosine [periplasm] + H+ [periplasm] → Deoxyadenosine [cytosol] + H+ [cytosol]. Deoxyadenosine transport in via proton symport (periplasm), encoded by WP_024994512.1.
- Deoxycytidine [periplasm] + H+ [periplasm] → Deoxycytidine [cytosol] + H+ [cytosol]. Deoxycytidine transport in via proton symport (periplasm), encoded by WP_024994512.1.
- Deoxyguanosine [periplasm] + H+ [periplasm] → Deoxyguanosine [cytosol] + H+ [cytosol]. Deoxyguanosine transport in via proton symport (periplasm), encoded by WP_024994512.1.
- Deoxyinosine [periplasm] + H+ [periplasm] → Deoxyinosine [cytosol] + H+ [cytosol]. Deoxyinosine transport in via proton symport (periplasm), encoded by WP_024994512.1.
- Deoxyuridine [periplasm] + H+ [periplasm] → Deoxyuridine [cytosol] + H+ [cytosol]. Deoxyuridine transport in via proton symport (periplasm), encoded by WP_024994512.1.
- Ethanol [periplasm] ⇌ Ethanol [cytosol]. Ethanol reversible transport via diffusion (periplasm), spontaneous (no gene).
- ATP [cytosol] + Coenzyme A [cytosol] + H+ [periplasm] + 3-Methylbutanoic acid [periplasm] → AMP [cytosol] + H+ [cytosol] + Diphosphate [cytosol] + Isovaleryl-CoA [cytosol]. Fatty-acid--CoA ligase (isovalerate transport via vectoral Co-A coupling), no gene assigned.
- L-Fucose [periplasm] + H+ [periplasm] ⇌ L-Fucose [cytosol] + H+ [cytosol]. L-fucose transport via proton symport (periplasm), encoded by WP_024993740.1.
- Fumarate [periplasm] + 3 H+ [periplasm] → Fumarate [cytosol] + 3 H+ [cytosol]. Fumarate transport via proton symport (3 H) (periplasm), encoded by WP_024993433.1.
- Succinate [cytosol] + Fumarate [periplasm] ⇌ Fumarate [cytosol] + Succinate [periplasm]. Succinate:fumarate antiporter (periplasm), encoded by WP_024993433.1.
- 3 H+ [periplasm] + Succinate [periplasm] → 3 H+ [cytosol] + Succinate [cytosol]. Succintate transport via proton symport (3 H) (periplasm), encoded by WP_024993433.1.
- ATP [cytosol] + H2O [cytosol] + Sn-Glycero-3-phosphoethanolamine [periplasm] → ADP [cytosol] + Sn-Glycero-3-phosphoethanolamine [cytosol] + H+ [cytosol] + Phosphate [cytosol]. Sn-glycerol-3-phosphoethanolamine transport via ABC system (periplasm), no gene assigned.
- D-Galacturonate [periplasm] + H+ [periplasm] ⇌ D-Galacturonate [cytosol] + H+ [cytosol]. D-galacturonate transport via proton symport, reversible (periplasm), encoded by WP_024993924.1.
- D-Glucuronate [periplasm] + H+ [periplasm] ⇌ D-Glucuronate [cytosol] + H+ [cytosol]. D-glucuronate transport via proton symport, reversible (periplasm), encoded by WP_024993924.1.
- L-Glutamate [periplasm] + H+ [periplasm] ⇌ L-Glutamate [cytosol] + H+ [cytosol]. L-glutamate transport via proton symport, reversible (periplasm), encoded by WP_024993434.1.
- Phosphate [cytosol] + Glycerol 3-phosphate [periplasm] → Glycerol 3-phosphate [cytosol] + Phosphate [periplasm]. Glycerol-3-phosphate : phosphate antiporter (periplasm), no gene assigned.
- Glycerol [cytosol] ⇌ Glycerol [periplasm]. Glycerol transport via channel (periplasm), spontaneous (no gene).
- Guanosine [periplasm] + H+ [periplasm] → Guanosine [cytosol] + H+ [cytosol]. Guanosine transport in via proton symport (periplasm), encoded by WP_024994512.1.
- Guanine [periplasm] + H+ [periplasm] → Guanine [cytosol] + H+ [cytosol]. Guanine transport in via proton symport (periplasm), encoded by WP_024993668.1 or WP_024993682.1.
- H2O [periplasm] ⇌ H2O [cytosol]. H2O transport via diffusion (periplasm), spontaneous (no gene).
- H2 [periplasm] ⇌ H2 [cytosol]. Hydrogen transport diffusion (periplasm), spontaneous (no gene).
- H+ [periplasm] + Hexanoate (n-C6:0) [periplasm] ⇌ H+ [cytosol] + Hexanoate (n-C6:0) [cytosol]. Hexanoate transport via proton symport, reversible (periplasm), no gene assigned.
- H+ [periplasm] + Hypoxanthine [periplasm] → H+ [cytosol] + Hypoxanthine [cytosol]. Hypoxanthine transport in via proton symport (periplasm), encoded by WP_024993668.1.
- Myo-Inositol [periplasm] + Sodium [periplasm] → Myo-Inositol [cytosol] + Sodium [cytosol]. Na+/myo-inositol symporter (periplasm), encoded by WP_024994566.1.
- H+ [periplasm] + Inosine [periplasm] ⇌ H+ [cytosol] + Inosine [cytosol]. Inosine transport in via proton symport (periplasm), encoded by WP_024994512.1.
- ATP [cytosol] + H2O [cytosol] + KDO(2)-lipid IV(A) [cytosol] → ADP [cytosol] + H+ [cytosol] + Phosphate [cytosol] + KDO(2)-lipid IV(A) [periplasm]. KDO(2)-lipid IV A transport via ABC system (periplasm), encoded by WP_024995013.1.
- L-alanine-L-glutamate [periplasm] + H+ [periplasm] → L-alanine-L-glutamate [cytosol] + H+ [cytosol]. L-alanyl-L-glutamate transport in via proton symport (periplasm), encoded by WP_024994296.1.
- H+ [periplasm] + L-Lyxose [periplasm] → H+ [cytosol] + L-Lyxose [cytosol]. L-Lyxose transport via proton symport (periplasm), encoded by WP_024993314.1.
- 3 H+ [periplasm] + L-Malate [periplasm] → 3 H+ [cytosol] + L-Malate [cytosol]. Malate transport via proton symport (3 H) (periplasm), encoded by WP_024993433.1.
- Methanol [periplasm] ⇌ Methanol [cytosol]. Methanol reversible transport via diffusion (periplasm), spontaneous (no gene).
- Nickel [cytosol] + H+ [periplasm] + Potassium [periplasm] → H+ [cytosol] + Potassium [cytosol] + Nickel [periplasm]. Nickel transport out via antiport (periplasm), no gene assigned.
- H+ [periplasm] + Nitrate [periplasm] → H+ [cytosol] + Nitrate [cytosol]. Nitrate transport in via proton symport (periplasm), no gene assigned.
- ATP [cytosol] + H2O [cytosol] + 1,2-didodecanoyl-sn-glycerol 3-phosphate [cytosol] → ADP [cytosol] + H+ [cytosol] + Phosphate [cytosol] + 1,2-didodecanoyl-sn-glycerol 3-phosphate [periplasm]. Phosphatidate transport via ABC system (n-C12:0, periplasm), encoded by WP_024995013.1.
- ATP [cytosol] + H2O [cytosol] + 1,2-ditetradecanoyl-sn-glycerol 3-phosphate [cytosol] → ADP [cytosol] + H+ [cytosol] + Phosphate [cytosol] + 1,2-ditetradecanoyl-sn-glycerol 3-phosphate [periplasm]. Phosphatidate transport via ABC system (n-C14:0, periplasm), encoded by WP_024995013.1.
- ATP [cytosol] + H2O [cytosol] + 1,2-ditetradec-7-enoyl-sn-glycerol 3-phosphate [cytosol] → ADP [cytosol] + H+ [cytosol] + Phosphate [cytosol] + 1,2-ditetradec-7-enoyl-sn-glycerol 3-phosphate [periplasm]. Phosphatidate transport via ABC system (n-C14:1, periplasm), encoded by WP_024995013.1.
- ATP [cytosol] + H2O [cytosol] + 1,2-dihexadecanoyl-sn-glycerol 3-phosphate [cytosol] → ADP [cytosol] + H+ [cytosol] + Phosphate [cytosol] + 1,2-dihexadecanoyl-sn-glycerol 3-phosphate [periplasm]. Phosphatidate transport via ABC system (n-C16:0, periplasm), encoded by WP_024995013.1.
- ATP [cytosol] + H2O [cytosol] + 1,2-dihexadec-9-enoyl-sn-glycerol 3-phosphate [cytosol] → ADP [cytosol] + H+ [cytosol] + Phosphate [cytosol] + 1,2-dihexadec-9-enoyl-sn-glycerol 3-phosphate [periplasm]. Phosphatidate transport via ABC system (n-C16:1, periplasm), encoded by WP_024995013.1.
- ATP [cytosol] + H2O [cytosol] + 1,2-dioctadecanoyl-sn-glycerol 3-phosphate [cytosol] → ADP [cytosol] + H+ [cytosol] + Phosphate [cytosol] + 1,2-dioctadecanoyl-sn-glycerol 3-phosphate [periplasm]. Phosphatidate transport via ABC system (n-C18:0, periplasm), encoded by WP_024995013.1.
- ATP [cytosol] + H2O [cytosol] + 1,2-dioctadec-11-enoyl-sn-glycerol 3-phosphate [cytosol] → ADP [cytosol] + H+ [cytosol] + Phosphate [cytosol] + 1,2-dioctadec-11-enoyl-sn-glycerol 3-phosphate [periplasm]. Phosphatidate transport via ABC system (n-C18:1, periplasm), encoded by WP_024995013.1.
- ATP [cytosol] + H2O [cytosol] + Phosphatidylethanolamine (didodecanoyl, n-C12:0) [cytosol] → ADP [cytosol] + H+ [cytosol] + Phosphate [cytosol] + Phosphatidylethanolamine (didodecanoyl, n-C12:0) [periplasm]. Phosphatidylethanolamine transport via ABC system (n-C12:0, periplasm), encoded by WP_024995013.1.
- ATP [cytosol] + H2O [cytosol] + Phosphatidylethanolamine (ditetradecanoyl, n-C14:0) [cytosol] → ADP [cytosol] + H+ [cytosol] + Phosphate [cytosol] + Phosphatidylethanolamine (ditetradecanoyl, n-C14:0) [periplasm]. Phosphatidylethanolamine transport via ABC system (n-C14:0, periplasm), encoded by WP_024995013.1.
- ATP [cytosol] + H2O [cytosol] + Phosphatidylethanolamine (ditetradec-7-enoyl, n-C14:1) [cytosol] → ADP [cytosol] + H+ [cytosol] + Phosphate [cytosol] + Phosphatidylethanolamine (ditetradec-7-enoyl, n-C14:1) [periplasm]. Phosphatidylethanolamine transport via ABC system (n-C14:1, periplasm), encoded by WP_024995013.1.
- ATP [cytosol] + H2O [cytosol] + Phosphatidylethanolamine (dihexadecanoyl, n-C16:0) [cytosol] → ADP [cytosol] + H+ [cytosol] + Phosphate [cytosol] + Phosphatidylethanolamine (dihexadecanoyl, n-C16:0) [periplasm]. Phosphatidylethanolamine transport via ABC system (n-C16:0, periplasm), encoded by WP_024995013.1.
- ATP [cytosol] + H2O [cytosol] + Phosphatidylethanolamine (dihexadec-9enoyl, n-C16:1) [cytosol] → ADP [cytosol] + H+ [cytosol] + Phosphate [cytosol] + Phosphatidylethanolamine (dihexadec-9enoyl, n-C16:1) [periplasm]. Phosphatidylethanolamine transport via ABC system (n-C16:1, periplasm), encoded by WP_024995013.1.
- ATP [cytosol] + H2O [cytosol] + Phosphatidylethanolamine (dioctadecanoyl, n-C18:0) [cytosol] → ADP [cytosol] + H+ [cytosol] + Phosphate [cytosol] + Phosphatidylethanolamine (dioctadecanoyl, n-C18:0) [periplasm]. Phosphatidylethanolamine transport via ABC system (n-C18:0, periplasm), encoded by WP_024995013.1.
- ATP [cytosol] + H2O [cytosol] + Phosphatidylethanolamine (dioctadec-11-enoyl, n-C18:1) [cytosol] → ADP [cytosol] + H+ [cytosol] + Phosphate [cytosol] + Phosphatidylethanolamine (dioctadec-11-enoyl, n-C18:1) [periplasm]. Phosphatidylethanolamine transport via ABC system (n-C18:1, periplasm), encoded by WP_024995013.1.
- ATP [cytosol] + H2O [cytosol] + Phosphatidylglycerol (didodecanoyl, n-C12:0) [cytosol] → ADP [cytosol] + H+ [cytosol] + Phosphate [cytosol] + Phosphatidylglycerol (didodecanoyl, n-C12:0) [periplasm]. Phosphatidylglycerol transport via ABC system (n-C12:0, periplasm), encoded by WP_024995013.1.
- ATP [cytosol] + H2O [cytosol] + Phosphatidylglycerol (ditetradecanoyl, n-C14:0) [cytosol] → ADP [cytosol] + H+ [cytosol] + Phosphate [cytosol] + Phosphatidylglycerol (ditetradecanoyl, n-C14:0) [periplasm]. Phosphatidylglycerol transport via ABC system (n-C14:0, periplasm), encoded by WP_024995013.1.
- ATP [cytosol] + H2O [cytosol] + Phosphatidylglycerol (ditetradec-7-enoyl, n-C14:1) [cytosol] → ADP [cytosol] + H+ [cytosol] + Phosphate [cytosol] + Phosphatidylglycerol (ditetradec-7-enoyl, n-C14:1) [periplasm]. Phosphatidylglycerol transport via ABC system (n-C14:1, periplasm), encoded by WP_024995013.1.
- ATP [cytosol] + H2O [cytosol] + Phosphatidylglycerol (dihexadecanoyl, n-C16:0) [cytosol] → ADP [cytosol] + H+ [cytosol] + Phosphate [cytosol] + Phosphatidylglycerol (dihexadecanoyl, n-C16:0) [periplasm]. Phosphatidylglycerol transport via ABC system (n-C16:0, periplasm), encoded by WP_024995013.1.
- ATP [cytosol] + H2O [cytosol] + Phosphatidylglycerol (dihexadec-9-enoyl, n-C16:1) [cytosol] → ADP [cytosol] + H+ [cytosol] + Phosphate [cytosol] + Phosphatidylglycerol (dihexadec-9-enoyl, n-C16:1) [periplasm]. Phosphatidylglycerol transport via ABC system (n-C16:1, periplasm), encoded by WP_024995013.1.
- ATP [cytosol] + H2O [cytosol] + Phosphatidylglycerol (dioctadecanoyl, n-C18:0) [cytosol] → ADP [cytosol] + H+ [cytosol] + Phosphate [cytosol] + Phosphatidylglycerol (dioctadecanoyl, n-C18:0) [periplasm]. Phosphatidylglycerol transport via ABC system (n-C18:0, periplasm), encoded by WP_024995013.1.
- ATP [cytosol] + H2O [cytosol] + Phosphatidylglycerol (dioctadec-11-enoyl, n-C18:1) [cytosol] → ADP [cytosol] + H+ [cytosol] + Phosphate [cytosol] + Phosphatidylglycerol (dioctadec-11-enoyl, n-C18:1) [periplasm]. Phosphatidylglycerol transport via ABC system (n-C18:1, periplasm), encoded by WP_024995013.1.
- H+ [periplasm] + Propionate (n-C3:0) [periplasm] → H+ [cytosol] + Propionate (n-C3:0) [cytosol]. H+/Propionate symporter (periplasm), no gene assigned.
- ATP [cytosol] + H2O [cytosol] + L-Prolinylglycine [periplasm] → ADP [cytosol] + H+ [cytosol] + Phosphate [cytosol] + L-Prolinylglycine [cytosol]. L-Prolinylglycine (Pro-Gly) transport via ABC system (periplasm), no gene assigned.
- Sodium [periplasm] + L-Serine [periplasm] → Sodium [cytosol] + L-Serine [cytosol]. L-serine via sodium symport (periplasm), encoded by WP_024993434.1.
- 3 H+ [periplasm] + D-tartrate [periplasm] → 3 H+ [cytosol] + D-tartrate [cytosol]. D-tartrate transport via proton symport (3 H) (periplasm), encoded by WP_024993433.1.
- H+ [periplasm] + Thymidine [periplasm] ⇌ H+ [cytosol] + Thymidine [cytosol]. Thymidine transport in via proton symport (periplasm), encoded by WP_024994512.1.
- Toluene [periplasm] ⇌ Toluene [cytosol]. Toluene transport via diffusion, no gene assigned.
- Urea [periplasm] ⇌ Urea [cytosol]. Urea transport via facilitate diffusion (periplasm), encoded by WP_051532526.1.
- H+ [periplasm] + Uridine [periplasm] ⇌ H+ [cytosol] + Uridine [cytosol]. Uridine transport in via proton symport (periplasm), encoded by WP_024994512.1.
- H+ [periplasm] + Xanthine [periplasm] → H+ [cytosol] + Xanthine [cytosol]. Xanthine transport in via proton symport (periplasm), encoded by WP_024993682.1.
- Xanthine [periplasm] ⇌ Xanthine [cytosol]. Xanthine reversible transport (periplasm), no gene assigned.
- H+ [periplasm] + Xanthosine [periplasm] ⇌ H+ [cytosol] + Xanthosine [cytosol]. Xanthosine transport via proton symport (periplasm), encoded by WP_024994512.1.
- H+ [periplasm] + D-Xylose [periplasm] → H+ [cytosol] + D-Xylose [cytosol]. D-xylose transport in via proton symport (periplasm), encoded by WP_024993560.1 or WP_024993722.1.
- H+ [periplasm] + D Arabinose [periplasm] → H+ [cytosol] + D Arabinose [cytosol]. D-arabinose transport via proton symport (periplasm), no gene assigned.
- H+ [periplasm] + D Arabinose [cytosol] → H+ [cytosol] + D Arabinose [periplasm]. D-arabinose transport via proton antiport (periplasm), encoded by WP_034542057.1.
- L-Threonine [cytosol] + H+ [periplasm] → H+ [cytosol] + L-Threonine [periplasm]. L-threonine efflux transport via proton antiport (periplasm), no gene assigned.
- Sodium [periplasm] + L-Threonine [periplasm] → Sodium [cytosol] + L-Threonine [cytosol]. L-threonine  via sodium symport (periplasm), encoded by WP_024993434.1.

Genes: WP_024993668.1, WP_024993682.1, WP_024994512.1, WP_024993371.1, WP_024993433.1, WP_024993434.1, WP_024993771.1, WP_034542057.1, WP_024993740.1, WP_024993924.1, WP_024994566.1, WP_024995013.1, WP_024994296.1, WP_024993314.1, WP_051532526.1, WP_024993560.1, WP_024993722.1